One subsystem of EMBL GEMs Arcobacter nitrofigilis DSM 7299, a genome-scale metabolic model of Arcobacter nitrofigilis DSM 7299: 4 reactions and 2 genes.
The model file names no subsystems; reactions are grouped by the subsystem or pathway that their identifiers have in BiGG, VMH, KEGG or MetaCyc, so a group may be only a fragment of its pathway.

1. DCMP deaminase, EC 3.5.4.12
   DCMP + H+ + H2O <-> DUMP + Ammonium  (cytosol)
   Genes: WP_013133943.1

2. ITP:cytidine 5'-phosphotransferase, EC 2.7.1.48
   Cytidine + ITP -> CMP + H+ + IDP  (cytosol)

3. Pyruvate kinase(5), EC 2.7.1.40
   H+ + IDP + Phosphoenolpyruvate -> ITP + Pyruvate  (cytosol)
   Genes: WP_013136559.1

4. Uridine kinase (ITP:Uridine), EC 2.7.1.48
   ITP + Uridine -> H+ + IDP + UMP  (cytosol)

Subsystem: Pyrimidine metabolism